A KEGG organism pathway
Organism: Papilio machaon (common yellow swallowtail) (Eukaryotes > Animals > Insects > Lepidoptera)
Derived from the reference map by orthology, which does not show that the pathway is active here.

[Interactions and regulation (reference wiring, genes placed by orthology)]
  106709220 [INS]/106715286 [INS]/106720292 [INS] activates InR.
  InR activates chico.
  chico activates Pi3K92E/Pi3K21B.
  Pi3K92E/Pi3K21B activates Phosphatidylinositol-3,4,5-trisphosphate.
  Phosphatidylinositol-3,4,5-trisphosphate activates Akt.
  Akt activates rut group (rut, Ac3, Adcy8, Ac13E, 106718962 [ADCY2], 106715905 [ADCY5]).
  Akt inhibits foxo by phosphorylation.
  Akt activates mTor/TOR1/raptor by phosphorylation.
  Akt indirectly activates AMPKalpha/alc/106719823 [PRKAG].
  rut group activates 3',5'-Cyclic AMP.
  3',5'-Cyclic AMP activates Pka-C1 group (Pka-C1, 106708555 [PKA], 106708556 [PKA], 106708557 [PKA], 106714263 [PKA]).
  Pka-C1 group inhibits foxo by phosphorylation.
  foxo induces expression of Sod2, Cat group (Cat, 106708654 [katE], 106708655 [katE], 106721344 [katE]) and Atg5.
  AMPKalpha/alc/106719823 [PRKAG] inhibits mTor/TOR1/raptor.
  mTor/TOR1/raptor activates S6k by phosphorylation.
  Ras85D activates Pi3K92E/Pi3K21B.
  foxo induces expression of Sod2 group (Sod2, Sod1, 106717927 [SOD1], 106718422 [SOD1], 106718423 [SOD1], 106718462 [SOD1]) and Hsc70-4 group (Hsc70-4, l(2)efl, 106708062 [HSPA1_6_8], 106712862 [HSPA1_6_8], 106713054 [HSPA1_6_8], 106708058 [CRYAB], 106708193 [CRYAB], 106710897 [CRYAB], 106715321 [CRYAB], 106715322 [CRYAB], 106715323 [CRYAB], 106715326 [CRYAB], 106715330 [CRYAB], 106715439 [CRYAB], 106716038 [CRYAB], 106716046 [CRYAB], 106716074 [CRYAB], 106716819 [CRYAB], 106717455 [CRYAB]).
  mTor/TOR1/raptor inhibits Thor.
  Thor induces expression of Sod2 group and Hsc70-4 group.
  InR activates Pi3K92E.
  chico activates Pi3K92E.
  Pi3K92E activates Phosphatidylinositol-3,4,5-trisphosphate.
  S6k inhibits fkh.
  fkh induces expression of Sod2 and Cat group.
  Ras85D activates 106714413 [adenylate cyclase].
  106714413 [adenylate cyclase] activates 3',5'-Cyclic AMP.

[Genes]
  106709220: bombyxin A-1 homolog [K04526]
  106715286: bombyxin A-6-like [K04526]
  106720292: bombyxin A-3-like [K04526]
  InR (106717572): insulin-like receptor [K04527; EC 2.7.10.1]
  chico (106718294): insulin receptor substrate 1 [K16172]
  Ras85D (106714669): GTPase HRas [K07827]
  Pi3K92E (106718395): phosphatidylinositol 4,5-bisphosphate 3-kinase catalytic subunit delta isoform [K00922; EC 2.7.1.153]
  Pi3K21B (106714800): phosphatidylinositol 3-kinase regulatory subunit gamma [K02649]
  Akt (106708391): RAC serine/threonine-protein kinase [K04456; EC 2.7.11.1]
  rut (106720337): Ca(2+)/calmodulin-responsive adenylate cyclase isoform X1 [K08041; EC 4.6.1.1]
  106718962: adenylate cyclase type 2-like isoform X1 [K08042; EC 4.6.1.1]
  Ac3 (106710670): adenylate cyclase type 3-like [K08043; EC 4.6.1.1]
  106715905: adenylate cyclase type 6 [K08045; EC 4.6.1.1]
  Adcy8 (106707822): adenylate cyclase type 8 [K08048; EC 4.6.1.1]
  Ac13E (106721760): adenylate cyclase type 9 [K08049; EC 4.6.1.1]
  106708555: cAMP-dependent protein kinase catalytic subunit-like [K04345; EC 2.7.11.11]
  106708556: cAMP-dependent protein kinase catalytic subunit alpha-like [K04345; EC 2.7.11.11]
  106708557: cAMP-dependent protein kinase catalytic subunit alpha-like [K04345; EC 2.7.11.11]
  Pka-C1 (106708672): cAMP-dependent protein kinase catalytic subunit [K04345; EC 2.7.11.11]
  106714263: cAMP-dependent protein kinase catalytic subunit alpha-like [K04345; EC 2.7.11.11]
  foxo (106720323): forkhead box protein O isoform X1 [K09408]
  Sod2 (106710231): superoxide dismutase [Mn], mitochondrial [K04564; EC 1.15.1.1]
  106708654: LOW QUALITY PROTEIN: catalase-like [K03781; EC 1.11.1.6]
  106708655: catalase-like [K03781; EC 1.11.1.6]
  Cat (106717287): catalase [K03781; EC 1.11.1.6]
  106721344: catalase-like [K03781; EC 1.11.1.6]
  Atg5 (106719613): autophagy protein 5 [K08339]
  AMPKalpha (106711118): 5'-AMP-activated protein kinase catalytic subunit alpha-2 isoform X1 [K07198; EC 2.7.11.31]
  alc (106714859): 5'-AMP-activated protein kinase subunit beta-1 [K07199]
  106719823: 5'-AMP-activated protein kinase subunit gamma-2-like isoform X1 [K07200]
  mTor (106721009): serine/threonine-protein kinase mTOR [K07203; EC 2.7.11.1]
  TOR1 (106721012): target of rapamycin-like [K07203; EC 2.7.11.1]
  raptor (106721370): regulatory-associated protein of mTOR [K07204]
  S6k (106710712): ribosomal protein S6 kinase beta-1 [K04688; EC 2.7.11.1]
  Sod1 (106709735): superoxide dismutase [Cu-Zn] [K04565; EC 1.15.1.1]
  106717927: superoxide dismutase [Cu-Zn]-like [K04565; EC 1.15.1.1]
  106718422: superoxide dismutase [Cu-Zn]-like [K04565; EC 1.15.1.1]
  106718423: superoxide dismutase [Cu-Zn]-like [K04565; EC 1.15.1.1]
  106718462: superoxide dismutase [Cu-Zn]-like isoform X1 [K04565; EC 1.15.1.1]
  Thor (106713166): eukaryotic translation initiation factor 4E-binding protein 2 [K18644]
  106708062: LOW QUALITY PROTEIN: heat shock protein 68-like [K03283]
  106712862: heat shock protein 68-like [K03283]
  106713054: heat shock protein 68-like [K03283]
  Hsc70-4 (106720294): heat shock 70 kDa protein cognate 4 isoform X1 [K03283]
  106708058: protein lethal(2)essential for life-like [K09542]
  106708193: protein lethal(2)essential for life-like [K09542]
  106710897: heat shock protein beta-11-like [K09542]
  106715321: protein lethal(2)essential for life-like [K09542]
  106715322: protein lethal(2)essential for life-like [K09542]
  106715323: protein lethal(2)essential for life-like [K09542]
  106715326: heat shock protein 26-like [K09542]
  106715330: protein lethal(2)essential for life-like [K09542]
  106715439: protein lethal(2)essential for life-like [K09542]
  106716038: protein lethal(2)essential for life-like [K09542]
  106716046: protein lethal(2)essential for life-like [K09542]
  106716074: protein lethal(2)essential for life-like [K09542]
  l(2)efl (106716767): protein lethal(2)essential for life [K09542]
  106716819: protein lethal(2)essential for life-like [K09542]
  106717455: heat shock protein beta-11-like [K09542]
  106707387: histone deacetylase Rpd3 [K06067; EC 3.5.1.98]
  HDAC1 (106711646): histone deacetylase Rpd3 [K06067; EC 3.5.1.98]
  fkh (106721508): silk gland factor 1 [K08035]
  106714413: adenylate cyclase type 7-like [K01768; EC 4.6.1.1]
  106709556: caseinolytic peptidase [K03695]

Name of this pathway: Longevity regulating pathway - multiple species - Papilio machaon (common yellow swallowtail)
KEGG pathway pmac04213
Class: Organismal Systems > Aging
